GDP-mannose metabolism

Organism: Phoenix dactylifera
Source: Plant Reactome R-PDA-1119628

Inferred computationally, by protein orthology, from the curated rice pathway; names of forms and residue numbers follow that pathway's proteins.

Part of: Carbohydrate metabolism

Steps in order:

Step 1. Conversion of F6P to M6P
Inputs: Fru(6)P
Outputs: Man6P
Location: cytosol
Catalysed by: PDK_30s913781g004, mannose-6-phosphate isomerase activity (EC 5.3.1.8)
Where:
  Fru(6)P = beta-D-fructofuranose 6-phosphate(2-)
  Man6P = D-mannopyranose 6-phosphate(2-)
Follows, from another pathway: Conversion of G6P to F6P (in Ascorbate biosynthesis)
Leads to: step 2

Step 2. Conversion of M6P to M1P
Inputs: Man6P
Outputs: alpha-D-mannose 1-phosphate
Location: cytosol
Catalysed by: PDK_30s820271g002, phosphomannomutase activity (EC 5.4.2.8)
Leads on, in another pathway, to: Conversion of M1P to GDP-mannose (in Ascorbate biosynthesis)

Members (2): PDK_30s820271g002, PDK_30s913781g004